L-lysine biosynthesis via DAP pathway in Heliophilum fasciatum

Class: Amino-acid biosynthesis. Proteins placed by automatic annotation (unreviewed entries).

Sub-pathway: (S)-tetrahydrodipicolinate from L-aspartate
Step 1 of 4: aspartate kinase (EC 2.7.2.4). Genes: EDD73_1179 (A0A4R2RKW8)
  L-aspartate + ATP = 4-phospho-L-aspartate + ADP [RHEA:23776]
Step 2 of 4: aspartate-semialdehyde dehydrogenase (EC 1.2.1.11). Genes: asd (EDD73_10991, A0A4R2RPB4)
  L-aspartate 4-semialdehyde + phosphate + NADP(+) = 4-phospho-L-aspartate + NADPH + H(+) [RHEA:24284]
Step 3 of 4: 4-hydroxy-tetrahydrodipicolinate synthase (EC 4.3.3.7). Genes: dapA (EDD73_10992, A0A4R2RKX7)
  L-aspartate 4-semialdehyde + pyruvate = (2S,4S)-4-hydroxy-2,3,4,5-tetrahydrodipicolinate + H2O + H(+) [RHEA:34171]
Step 4 of 4: 4-hydroxy-tetrahydrodipicolinate reductase (EC 1.17.1.8). Genes: dapB (EDD73_10988, A0A4V2SX22)
  (S)-2,3,4,5-tetrahydrodipicolinate + NAD(+) + H2O = (2S,4S)-4-hydroxy-2,3,4,5-tetrahydrodipicolinate + NADH + H(+) [RHEA:35323]
  (S)-2,3,4,5-tetrahydrodipicolinate + NADP(+) + H2O = (2S,4S)-4-hydroxy-2,3,4,5-tetrahydrodipicolinate + NADPH + H(+) [RHEA:35331]

Sub-pathway: LL-2,6-diaminopimelate from (S)-tetrahydrodipicolinate (aminotransferase route)
Step 1 of 1: LL-diaminopimelate aminotransferase (EC 2.6.1.83). Genes: dapL (EDD73_11948, A0A4R2RGB0)
  (2S,6S)-2,6-diaminopimelate + 2-oxoglutarate = (S)-2,3,4,5-tetrahydrodipicolinate + L-glutamate + H2O + H(+) [RHEA:23988]

Sub-pathway: DL-2,6-diaminopimelate from LL-2,6-diaminopimelate
Step 1 of 1: diaminopimelate epimerase (EC 5.1.1.7). Genes: dapF (EDD73_10450, A0A4R2RXE8)
  (2S,6S)-2,6-diaminopimelate = meso-2,6-diaminopimelate [RHEA:15393]

Sub-pathway: L-lysine from DL-2,6-diaminopimelate
Step 1 of 1: diaminopimelate decarboxylase (EC 4.1.1.20). Genes: lysA (EDD73_11530, A0A4R2RLG3)
  meso-2,6-diaminopimelate + H(+) = L-lysine + CO2 [RHEA:15101]
